Organism: Pararobbsia alpina. Proteins placed by automatic annotation (unreviewed entries).

Sub-pathway: D-glyceraldehyde 3-phosphate and glycerone phosphate from D-glucose
Step 2 of 4: glucose-6-phosphate isomerase (EC 5.3.1.9). Genes: pgi (LMG28138_04708, A0A6S7BI89)
  alpha-D-glucose 6-phosphate = beta-D-fructose 6-phosphate [RHEA:11816]
Step 4 of 4: fructose-bisphosphate aldolase (EC 4.1.2.13). Genes: cbbA (LMG28138_01017, A0A6S7CHT7)
  beta-D-fructose 1,6-bisphosphate = D-glyceraldehyde 3-phosphate + dihydroxyacetone phosphate [RHEA:14729]

Sub-pathway: D-glyceraldehyde 3-phosphate from glycerone phosphate
Step 1 of 1: triose-phosphate isomerase (EC 5.3.1.1). Genes: eryH (LMG28138_05085, A0A6S7BXA4), tpiA (LMG28138_02071, A0A6S7CBT1)
  D-glyceraldehyde 3-phosphate = dihydroxyacetone phosphate [RHEA:18585]

Sub-pathway: pyruvate from D-glyceraldehyde 3-phosphate
Step 2 of 5: phosphoglycerate kinase (EC 2.7.2.3). Genes: pgk (LMG28138_01015, A0A6S7AXK0)
  (2R)-3-phosphoglycerate + ATP = (2R)-3-phospho-glyceroyl phosphate + ADP [RHEA:14801]
Step 3 of 5: phosphoglycerate mutase (2,3-diphosphoglycerate-dependent) (EC 5.4.2.11); phosphoglycerate mutase (2,3-diphosphoglycerate-independent) (EC 5.4.2.12). Genes: gpmA (LMG28138_02651, A0A6S7CFM1)
  (2R)-2-phosphoglycerate = (2R)-3-phosphoglycerate [RHEA:15901]
Step 4 of 5: phosphopyruvate hydratase (EC 4.2.1.11). Genes: eno (LMG28138_01591, A0A6S7AZZ4)
  (2R)-2-phosphoglycerate = phosphoenolpyruvate + H2O [RHEA:10164]
Step 5 of 5: pyruvate kinase (EC 2.7.1.40). Genes: LMG28138_01016 (A0A6S7B7X2)
  pyruvate + ATP = phosphoenolpyruvate + ADP + H(+) [RHEA:18157]

Pathway: glycolysis (carbohydrate degradation) in Pararobbsia alpina.
